A KEGG organism pathway
Organism: Clostridium manihotivorum (Prokaryotes > Bacteria > Clostridia > Clostridium)
Genes are placed on KEGG's reference pathway by orthology. The organism may not use every step.

[Reactions]
  di-trans,poly-cis-Undecaprenyl diphosphate => di-trans,poly-cis-Undecaprenyl phosphate. di-trans,poly-cis-Undecaprenyl diphosphate + H2O <=> di-trans,poly-cis-Undecaprenyl phosphate + Orthophosphate (R05627, EC 3.6.1.27). Catalysed by undecaprenyl-diphosphatase: C1I91_13210, C1I91_20920; undecaprenyl-diphosphatase: C1I91_15080.
  N-Acetyl-alpha-D-glucosaminyl-diphospho-ditrans,octacis-undecaprenol + UDP-N-acetyl-D-mannosamine => N-Acetyl-beta-D-mannosaminyl-(1->4)-N-acetyl-alpha-D-glucosaminyl-diphospho-ditrans,octacis-undecaprenol. UDP-N-acetyl-D-mannosamine + N-Acetyl-alpha-D-glucosaminyl-diphospho-ditrans,octacis-undecaprenol <=> N-Acetyl-beta-D-mannosaminyl-(1->4)-N-acetyl-alpha-D-glucosaminyl-diphospho-ditrans,octacis-undecaprenol + UDP (R06129, EC 2.4.1.187). Catalysed by N-acetylglucosaminyldiphosphoundecaprenol N-acetyl-beta-D-mannosaminyltransferase: C1I91_10335.
  UDP-D-glucose + 1,2-Diacyl-sn-glycerol => beta-Glc-DAG. UDP-D-glucose + 1,2-Diacyl-sn-glycerol <=> UDP + beta-Glc-DAG (R12898, EC 2.4.1.315). Catalysed by processive 1,2-diacylglycerol beta-glucosyltransferase: C1I91_07060, C1I91_27860.
  UDP-D-glucose + beta-Glc-DAG => Glc2-DAG. UDP-D-glucose + beta-Glc-DAG <=> UDP + Glc2-DAG (R12899, EC 2.4.1.315). Catalysed by processive 1,2-diacylglycerol beta-glucosyltransferase: C1I91_07060, C1I91_27860.
  Phosphatidylglycerol + Glc2-DAG => GroP-Glc2DAG. Phosphatidylglycerol + Glc2-DAG <=> 1,2-Diacyl-sn-glycerol + GroP-Glc2DAG (R12900, EC 2.7.8.20). Catalysed by lipoteichoic acid synthase: C1I91_06275, C1I91_09945.
  Phosphatidylglycerol + GroP-Glc2DAG => Polyglycerolphosphate lipoteichoic acid. n Phosphatidylglycerol + GroP-Glc2DAG <=> n 1,2-Diacyl-sn-glycerol + Polyglycerolphosphate lipoteichoic acid (R12901). Catalysed by lipoteichoic acid synthase: C1I91_06275, C1I91_09945.
  UDP-D-glucose + 1,2-Diacyl-sn-glycerol => alpha-Glc-DAG. UDP-D-glucose + 1,2-Diacyl-sn-glycerol <=> UDP + alpha-Glc-DAG (R12902, EC 2.4.1.337). Catalysed by 1,2-diacylglycerol 3-alpha-glucosyltransferase: C1I91_09965, C1I91_15085.
  UDP-D-galactose + alpha-Glc-DAG => GalGlc-DAG. UDP-D-galactose + alpha-Glc-DAG <=> UDP + GalGlc-DAG (R12903, EC 2.4.1.-). Catalysed by 1,2-diacylglycerol-3-alpha-glucose alpha-1,2-galactosyltransferase: C1I91_09980.
  Phosphatidylglycerol + GroP-Gal-Glc-DAG => Polyglycerolphosphate lipoteichoic acid. n Phosphatidylglycerol + GroP-Gal-Glc-DAG <=> n 1,2-Diacyl-sn-glycerol + Polyglycerolphosphate lipoteichoic acid (R12813). Catalysed by lipoteichoic acid synthase: C1I91_06275, C1I91_09945.

[Other genes on the map]
  C1I91_07655: LytR family transcriptional regulator [K01005; EC 2.7.8.-]
  C1I91_16260: LytR family transcriptional regulator [K01005; EC 2.7.8.-]
  C1I91_20815: LytR family transcriptional regulator [K01005; EC 2.7.8.-]

The pathway described above: Teichoic acid biosynthesis - Clostridium manihotivorum
KEGG pathway cmah00552
Class: Metabolism > Glycan biosynthesis and metabolism
